Pathway: Viral life cycle - HIV-1 - Arthrobacter polaris
KEGG pathway apoa03250
Organism: Arthrobacter polaris (Prokaryotes > Bacteria > Actinomycetota > Arthrobacter)
The steps and any description are KEGG's general ones. This genome's genes are matched to them by orthology.
Only part of this genome's gene assignments is listed here.
Class: Genetic Information Processing > Information processing in viruses

## Genes
  J0916_14915: peptidylprolyl isomerase [K03767; EC 5.2.1.8]
